Gene expression (Transcription)

Organism: Saccharomyces cerevisiae
Source: Reactome R-SCE-74160; GO: DNA-templated transcription (GO:0006351)

Inferred computationally, by protein orthology, from the curated human pathway; names of forms and residue numbers follow that pathway's proteins.

Sub-pathways:
- RNA Polymerase I Transcription
- Transcription from mitochondrial promoters
- Epigenetic regulation of gene expression
- RNA Polymerase III Transcription
- RNA Polymerase II Transcription

Members (sub-pathways included) (133): ABD1, ABF2, AVO1, BDP1, BET2, BET4, BIT2, BIT61, BRE2, BRF1, BUR2, BYE1, CBC2, CCL1, CDC5, CEG1, CKA1, CKA2, CKB1, CRZ1, CTK1, CTK2, DST1, ELC1, ESA1, ESS1, FCP1, FZF1, GLR1, HMO1, IXR1, KEX2, KIN28, LST8, MDM35, MIH1, MKK1, MKK2, MRS6, MSS4, MTF1, NHP10, NHP6A, NTO1, PBS2, PGI1, PHO23, PKH2, POB3, PZF1, RAD3, RET1, RPA12, RPA135, RPA190, RPA43, RPA49, RPB10, RPB11, RPB2, RPB3, RPB4, RPB5, RPB7, RPB8, RPB9, RPC10, RPC17, RPC25, RPC31, RPC34, RPC40, RPC53, RPC82, RPO21, RPO26, RPO31, RPO41, RRN3, RRN7, RTR1, RTT103, SAS3, SCH9, SET1, SGV1, SPT15, SPT16, SPT4, SPT5, SSL1, SSL2, STE7, STO1, SUA7, SWD1, SWD3, TAF1, TAF10, TAF11, TAF12, TAF13, TAF2, TAF4, TAF5, TAF6, TAF7, TAF9, TFA1, TFA2, TFB1, TFB2, TFB3, TFB4, TFB5, TFC1, TFC3, TFC4, TFC6, TFG1, TFG2, TOA1, TOA2, TOR2, TSA1, TSA2, TSC11, UPS1, UPS2, UPS3, YNG2, YPK1, ZWF1